23S rRNA modification in Sulfurospirillum barnesii SES-3

Genome GCF_000265295.1 (Campylobacterota); 5 of 12 orthologous groups present.

- RlmH, 23S rRNA pseudoU1915 N3-methylase RlmH (COG1576; EC 2.1.1.177): SULBA_RS02925 (WP_014768778.1, 151 aa)
- RlmK, 23S rRNA G2069 N7-methylase RlmK or C1962 C5-methylase RlmI (COG1092; EC 2.1.1.264): SULBA_RS12035 (WP_014770568.1, 390 aa)
- RlmN, 23S rRNA A2503 and tRNA A37 adenine C2-methylase RlmN (COG0820; EC 2.1.1.192): SULBA_RS00375 (WP_014768293.1, 358 aa)
- RlhA, 23S rRNA C2501 and tRNA U34 5'-hydroxylation protein RlhA/YrrN/YrrO (COG0826): SULBA_RS08530 (WP_014769889.1, 423 aa)
- RluA, 23S rRNA- or tRNA-specific pseudouridine synthase RluA (COG0564; EC 5.4.99.28;EC 5.4.99.29): SULBA_RS00365 (WP_014768290.1, 302 aa), SULBA_RS03440 (WP_014768879.1, 326 aa), SULBA_RS08495 (WP_041671835.1, 244 aa)
Not found in this genome: RlmE (COG0293), RlmF (COG3129), RlmJ (COG2961), RlmL (COG0116), RlmM (COG2933), MrnC (COG1939), YhaM (COG3481)
